Organism: Zea mays M162W
Source: MaizeGDB_E2P2_M162W E2P2 pathway table (computationally predicted pathway/genome database)

Reactions in order:
1. 5-phospho-α-D-ribose 1-diphosphate + L-glutamine + H2O => 5-phospho-β-D-ribosylamine + diphosphate + L-glutamate (EC 2.4.2.14)
   enzyme: amidophosphoribosyltransferase, encoded by Zm00033ab154610, Zm00033ab306830, Zm00033ab369410
2. 5-phospho-β-D-ribosylamine + ATP + glycine => H+ + ADP + phosphate + N1-(5-phospho-β-D-ribosyl)glycinamide (EC 6.3.4.13)
   enzyme: phosphoribosylamine--glycine ligase, encoded by Zm00033ab311910, Zm00033ab362610
3. N1-(5-phospho-β-D-ribosyl)glycinamide + formate + ATP => H+ + N2-formyl-N1-(5-phospho-β-D-ribosyl)glycinamide + ADP + phosphate (EC 6.3.1.21)
   no enzyme is linked to this step in the database
4. ATP + N2-formyl-N1-(5-phospho-β-D-ribosyl)glycinamide + L-glutamine + H2O => H+ + L-glutamate + ADP + phosphate + 2-(formamido)-N1-(5-phospho-β-D-ribosyl)acetamidine (EC 6.3.5.3)
   enzyme: phosphoribosylformylglycinamidine synthase, encoded by Zm00033ab057970, Zm00033ab071100
5. ATP + 2-(formamido)-N1-(5-phospho-β-D-ribosyl)acetamidine => H+ + ADP + phosphate + 5-amino-1-(5-phospho-β-D-ribosyl)imidazole (EC 6.3.3.1)
   enzyme: phosphoribosylformylglycinamidine cyclo-ligase, encoded by Zm00033ab121330, Zm00033ab301610, Zm00033ab371080

Genes (10): Zm00033ab154610, Zm00033ab306830, Zm00033ab369410, Zm00033ab311910, Zm00033ab362610, Zm00033ab057970, Zm00033ab071100, Zm00033ab121330, Zm00033ab301610, Zm00033ab371080

Pathway name: 5-aminoimidazole ribonucleotide biosynthesis II

Identifier: PWY-6122
Pathway class: 5-Aminoimidazole Ribonucleotide Biosynthesis
Evidence in the reference record: experimental
